Valine, leucine and isoleucine biosynthesis - Bacteroides difficilis
KEGG pathway bds00290
Organism: Bacteroides difficilis (Prokaryotes > Bacteria > Bacteroidota > Bacteroides)
Derived from the reference map by orthology, which does not show that the pathway is active here.
Only part of this genome's gene assignments is listed here.
Class: Metabolism > Amino acid metabolism

Valine/isoleucine biosynthesis, pyruvate => valine / 2-oxobutanoate => isoleucine (module M00019, complete in this genome):
Step 1: Pyruvate => (S)-2-Acetolactate. (S)-2-Acetolactate + CO2 <=> 2 Pyruvate (R00226, EC 2.2.1.6). Catalysed by acetolactate synthase I/III small subunit: ilvN (ACNOGP_21525).
Step 2: (S)-2-Acetolactate <=> 3-Hydroxy-3-methyl-2-oxobutanoic acid (R05071, EC 1.1.1.86). Catalysed by ketol-acid reductoisomerase: ilvC (ACNOGP_21515).
Step 3: 3-Hydroxy-3-methyl-2-oxobutanoic acid <=> (R)-2,3-Dihydroxy-3-methylbutanoate. (R)-2,3-Dihydroxy-3-methylbutanoate + NADP+ <=> 3-Hydroxy-3-methyl-2-oxobutanoic acid + NADPH + H+ (R04440, EC 1.1.1.86). Catalysed by ketol-acid reductoisomerase: ilvC.
* Alternative to steps 2-3: (S)-2-Acetolactate => (R)-2,3-Dihydroxy-3-methylbutanoate. (R)-2,3-Dihydroxy-3-methylbutanoate + NADP+ <=> (S)-2-Acetolactate + NADPH + H+ (R04439, EC 1.1.1.86). Catalysed by ketol-acid reductoisomerase: ilvC.
Step 4: (R)-2,3-Dihydroxy-3-methylbutanoate => 3-Methyl-2-oxobutanoic acid. (R)-2,3-Dihydroxy-3-methylbutanoate <=> 3-Methyl-2-oxobutanoic acid + H2O (R04441, EC 4.2.1.9). Catalysed by dihydroxy-acid dehydratase: ilvD (ACNOGP_21535).
Step 5: 3-Methyl-2-oxobutanoic acid => L-Valine. Reaction R01214.
Step 6: New starting compound: 2-Oxobutanoate => (S)-2-Aceto-2-hydroxybutanoate. Pyruvate + 2-Oxobutanoate <=> (S)-2-Aceto-2-hydroxybutanoate + CO2 (R08648, EC 2.2.1.6). Catalysed by acetolactate synthase I/III small subunit: ilvN.
Step 7: (S)-2-Aceto-2-hydroxybutanoate <=> (R)-3-Hydroxy-3-methyl-2-oxopentanoate (R05069, EC 1.1.1.86). Catalysed by ketol-acid reductoisomerase: ilvC.
Step 8: (R)-3-Hydroxy-3-methyl-2-oxopentanoate <=> (R)-2,3-Dihydroxy-3-methylpentanoate. (R)-2,3-Dihydroxy-3-methylpentanoate + NADP+ <=> (R)-3-Hydroxy-3-methyl-2-oxopentanoate + NADPH + H+ (R05068, EC 1.1.1.86). Catalysed by ketol-acid reductoisomerase: ilvC.
Step 9: (R)-2,3-Dihydroxy-3-methylpentanoate => (S)-3-Methyl-2-oxopentanoic acid. (R)-2,3-Dihydroxy-3-methylpentanoate <=> (S)-3-Methyl-2-oxopentanoic acid + H2O (R05070, EC 4.2.1.9). Catalysed by dihydroxy-acid dehydratase: ilvD.
Step 10: (S)-3-Methyl-2-oxopentanoic acid => L-Isoleucine. Reaction R02199.

Isoleucine biosynthesis, pyruvate => 2-oxobutanoate (module M00535, complete in this genome):
Step 1: Pyruvate => (R)-2-Methylmalate. Reaction R07399.
Step 2: (R)-2-Methylmalate => 2-Methylmaleate. (R)-2-Methylmalate <=> 2-Methylmaleate + H2O (R03896, EC 4.2.1.35). Catalysed by 3-isopropylmalate/(R)-2-methylmalate dehydratase large subunit: leuC (ACNOGP_20655); 3-isopropylmalate/(R)-2-methylmalate dehydratase small subunit: leuD (ACNOGP_20650).
Step 3: 2-Methylmaleate => D-erythro-3-Methylmalate. 2-Methylmaleate + H2O <=> D-erythro-3-Methylmalate (R03898, EC 4.2.1.35). Catalysed by 3-isopropylmalate/(R)-2-methylmalate dehydratase large subunit: leuC; 3-isopropylmalate/(R)-2-methylmalate dehydratase small subunit: leuD.
Step 4: D-erythro-3-Methylmalate => 2-Oxobutanoate. 2-Oxobutanoate + CO2 + NADH + H+ <=> D-erythro-3-Methylmalate + NAD+ (R00994, EC 1.1.1.85). Catalysed by 3-isopropylmalate dehydrogenase: leuB (ACNOGP_20640).

Leucine biosynthesis, 2-oxoisovalerate => 2-oxoisocaproate (module M00432, complete in this genome):
Step 1: 3-Methyl-2-oxobutanoic acid + Acetyl-CoA => alpha-Isopropylmalate. Reaction R01213.
Step 2: alpha-Isopropylmalate <=> (2R,3S)-3-Isopropylmalate. alpha-Isopropylmalate <=> 2-Isopropylmaleate + H2O (R03968, EC 4.2.1.33). Catalysed by 3-isopropylmalate/(R)-2-methylmalate dehydratase large subunit: leuC; 3-isopropylmalate/(R)-2-methylmalate dehydratase small subunit: leuD. Then: (2R,3S)-3-Isopropylmalate <=> 2-Isopropylmaleate + H2O (R04001, EC 4.2.1.33). Catalysed by 3-isopropylmalate/(R)-2-methylmalate dehydratase large subunit: leuC; 3-isopropylmalate/(R)-2-methylmalate dehydratase small subunit: leuD.
Step 3: (2R,3S)-3-Isopropylmalate => 4-Methyl-2-oxopentanoate. (2R,3S)-3-Isopropylmalate + NAD+ <=> (2S)-2-Isopropyl-3-oxosuccinate + NADH + H+ (R04426, EC 1.1.1.85). Catalysed by 3-isopropylmalate dehydrogenase: leuB. Then: 4-Methyl-2-oxopentanoate + CO2 <=> (2S)-2-Isopropyl-3-oxosuccinate (R01652). Non-enzymatic.

Modules complete in this genome:
* Valine/isoleucine biosynthesis, pyruvate => valine / 2-oxobutanoate => isoleucine (M00019)
* Isoleucine biosynthesis, pyruvate => 2-oxobutanoate (M00535)
* Leucine biosynthesis, 2-oxoisovalerate => 2-oxoisocaproate (M00432)
